Hydrogen sulfide biosynthesis in Umbelopsis vinacea

Class: Sulfur metabolism. Proteins placed by automatic annotation (unreviewed entries).

Sub-pathway: sulfite from sulfate
Step 1 of 3: sulfate adenylyltransferase (EC 2.7.7.4); adenylyl-sulfate kinase (EC 2.7.1.25). Genes: MET3 (INT44_008521, A0A8H7PX36)
  sulfate + ATP + H(+) = adenosine 5'-phosphosulfate + diphosphate [RHEA:18133]
  adenosine 5'-phosphosulfate + ATP = 3'-phosphoadenylyl sulfate + ADP + H(+) [RHEA:24152]
Step 2 of 3: adenylyl-sulfate kinase (EC 2.7.1.25). Genes: INT44_002432 (A0A8H7Q390)
  adenosine 5'-phosphosulfate + ATP = 3'-phosphoadenylyl sulfate + ADP + H(+) [RHEA:24152]
